Ubiquinone biosynthesis in Aquirhabdus parva

Class: Cofactor biosynthesis. Proteins placed by automatic annotation (unreviewed entries).

Member: chorismate lyase (EC 4.1.3.40). Genes: ubiC (HYN46_05790, A0A345P528)
  chorismate = 4-hydroxybenzoate + pyruvate [RHEA:16505]
Member: 4-hydroxybenzoate polyprenyltransferase (EC 2.5.1.39). Genes: ubiA (HYN46_05795, A0A345P529)
  all-trans-octaprenyl diphosphate + 4-hydroxybenzoate = 4-hydroxy-3-(all-trans-octaprenyl)benzoate + diphosphate [RHEA:27782]
Member: 2-methoxy-6-polyprenyl-1,4-benzoquinol methylase (EC 2.1.1.201); demethylmenaquinone methyltransferase (EC 2.1.1.163). Genes: ubiE (HYN46_13305, A0A345P8W4)
  a 2-methoxy-6-(all-trans-polyprenyl)benzene-1,4-diol + S-adenosyl-L-methionine = a 5-methoxy-2-methyl-3-(all-trans-polyprenyl)benzene-1,4-diol + S-adenosyl-L-homocysteine + H(+) [RHEA:28286]
  a 2-demethylmenaquinol + S-adenosyl-L-methionine = a menaquinol + S-adenosyl-L-homocysteine + H(+) [RHEA:42640]
Member: 3-demethylubiquinol 3-O-methyltransferase (EC 2.1.1.64); 2-polyprenyl-6-hydroxyphenol methylase (EC 2.1.1.222). Genes: ubiG (HYN46_01705, A0A345P358)
  a 3-demethylubiquinol + S-adenosyl-L-methionine = a ubiquinol + S-adenosyl-L-homocysteine + H(+) [RHEA:44380]
  a 3-(all-trans-polyprenyl)benzene-1,2-diol + S-adenosyl-L-methionine = a 2-methoxy-6-(all-trans-polyprenyl)phenol + S-adenosyl-L-homocysteine + H(+) [RHEA:31411]
Member: 3-demethoxyubiquinol 3-hydroxylase (EC 1.14.99.60). Genes: coq7 (HYN46_07545, A0A345P5Y9)
  a 5-methoxy-2-methyl-3-(all-trans-polyprenyl)benzene-1,4-diol + AH2 + O2 = a 3-demethylubiquinol + A + H2O [RHEA:50908]
Other members. Genes: HYN46_06145 (A0A345P586), HYN46_06150 (A0A345P587)
